Organism: Spirodela polyrhiza
Source: MapMan bin assignment (PLAZA 5.0)

Component (1):
Spipo14G0014900

Component (1):
Spipo15G0030800

MapMan bin: Cell cycle organisation > mitosis and meiosis > meiotic recombination > DNA strand exchange > HOP2-MND1 presynaptic filament stabilization complex
Identifier: 13.3.5.4.5
Parent bin: Cell cycle organisation > mitosis and meiosis > meiotic recombination > DNA strand exchange
Child terms with annotated genes: Cell cycle organisation > mitosis and meiosis > meiotic recombination > DNA strand exchange > HOP2-MND1 presynaptic filament stabilization complex > component MND1 (1); Cell cycle organisation > mitosis and meiosis > meiotic recombination > DNA strand exchange > HOP2-MND1 presynaptic filament stabilization complex > component HOP2 (1)
